EMBL GEMs Clostridium caminithermale DSM 15212: Riboflavin metabolism
Organism: Clostridium caminithermale DSM 15212
3 reactions and 3 genes.
The model file names no subsystems; reactions are grouped by the subsystem or pathway that their identifiers have in BiGG, VMH, KEGG or MetaCyc, so a group may be only a fragment of its pathway.

- FMN + H2O => Phosphate + Riboflavin in the cytosol. ACP1 FMN (EC 3.1.3.2), encoded by WP_073146298.1.
- GTP + 3 H2O => Formate + 2 H+ + Diphosphate + 2 5 Diamino 6 hydroxy 4 5 phosphoribosylamino pyrimidine in the cytosol. GTP cyclohydrolase II, encoded by WP_073153042.1.
- H+ + H2O + 2 5 Diamino 6 hydroxy 4 5 phosphoribosylamino pyrimidine => 5-Amino-6-(5'-phosphoribosylamino)uracil + Ammonium in the cytosol. Diaminohydroxyphosphoribosylaminopyrimidine deaminase, encoded by WP_073153048.1.